Organism: Streptomyces genisteinicus. Proteins placed by automatic annotation (unreviewed entries).

Sub-pathway: (S)-ureidoglycolate from allantoate (aminidohydrolase route)
Step 1 of 1: allantoicase (EC 3.5.3.4). Genes: alc (IAG43_26825, A0A7H0I070)
  allantoate + H2O = (S)-ureidoglycolate + urea [RHEA:11016]

Pathway: (S)-allantoin degradation (nitrogen metabolism) in Streptomyces genisteinicus.
